A KEGG organism pathway
Organism: Winslowiella toletana (Prokaryotes > Bacteria > Enterobacteria > Winslowiella)
Genes are placed on KEGG's reference pathway by orthology. The organism may not use every step.

Reaction sequence 1
1. Acetyl-CoA <=> Acetyl phosphate. Acetyl-CoA + Orthophosphate <=> CoA + Acetyl phosphate (R00230, EC 2.3.1.8). Catalysed by phosphate acetyltransferase: pta (RIN69_15620).
2. Acetyl phosphate <=> Acetate. ATP + Acetate <=> ADP + Acetyl phosphate (R00315, EC 2.7.2.1). Catalysed by acetate kinase: ackA (RIN69_15615).

Further reactions
  L-Cysteate => Taurine. L-Cysteate <=> Taurine + CO2 (R01682, EC 4.1.1.15). Catalysed by glutamate decarboxylase: RIN69_17210.
  Taurine => 5-L-Glutamyl-taurine. (5-L-Glutamyl)-peptide + Taurine <=> Peptide + 5-L-Glutamyl-taurine (R01687, EC 2.3.2.2). Catalysed by gamma-glutamyltranspeptidase / glutathione hydrolase: RIN69_00400, ggt (RIN69_01400).
  Taurine => Aminoacetaldehyde + Sulfite. Taurine + 2-Oxoglutarate + Oxygen <=> Sulfite + Aminoacetaldehyde + Succinate + CO2 (R05320, EC 1.14.11.17). Catalysed by taurine dioxygenase: tauD (RIN69_01830).
  3-Sulfino-L-alanine => Hypotaurine. 3-Sulfino-L-alanine <=> Hypotaurine + CO2 (R02466, EC 4.1.1.15). Catalysed by glutamate decarboxylase: RIN69_17210.

The pathway described above: Taurine and hypotaurine metabolism - Winslowiella toletana
KEGG pathway eto00430
Class: Metabolism > Metabolism of other amino acids

Modules complete in this genome
  Phosphate acetyltransferase-acetate kinase pathway, acetyl-CoA => acetate (M00579)
